Organism: Carica papaya
Source: MapMan bin assignment (PLAZA 5.0)

Aldehyde decarbonylase component (2):
Cpa.g.sc41.48, Cpa.g.sc2179.1

Aldehyde-generating component (1):
Cpa.g.sc75.22

Electron supply module (8):
Cpa.g.c35137, Cpa.g.sc1.152, Cpa.g.sc1345.1, Cpa.g.sc21.117, Cpa.g.sc3.129, Cpa.g.sc494.4, Cpa.g.sc73.10, Cpa.g.sc8.154

MapMan bin: Cell wall organisation > cutin and suberin > cuticular lipid formation > alkane-forming pathway > CER1-CER3 alkane-forming complex
Identifier: 21.9.1.7.1
Parent bin: Cell wall organisation > cutin and suberin > cuticular lipid formation > alkane-forming pathway
Child terms with annotated genes: Cell wall organisation > cutin and suberin > cuticular lipid formation > alkane-forming pathway > CER1-CER3 alkane-forming complex > aldehyde decarbonylase component CER1 (2); Cell wall organisation > cutin and suberin > cuticular lipid formation > alkane-forming pathway > CER1-CER3 alkane-forming complex > aldehyde-generating component CER3 (1); Cell wall organisation > cutin and suberin > cuticular lipid formation > alkane-forming pathway > CER1-CER3 alkane-forming complex > electron supply module (8)
